Serine biosynthesis in Pseudomonas aeruginosa PAO1

Genome GCF_000006765.1 (Gammaproteobacteria); 4 of 4 orthologous groups present.

- SerA, Phosphoglycerate dehydrogenase (COG0111; EC 1.1.1.95): PA0316 (NP_249007.1, 409 aa), PA1296 (NP_249987.1, 310 aa), PA1375 (NP_250066.1, 380 aa)
  (2R)-3-phosphoglycerate + NAD(+) = 3-phosphooxypyruvate + NADH + H(+)
- SerC, Phosphoserine aminotransferase (COG1932; EC 2.6.1.52): PA3167 (NP_251857.1, 361 aa)
  (1) O-phospho-L-serine + 2-oxoglutarate = 3-phosphooxypyruvate + L-glutamate. (2) 4-(phosphooxy)-L-threonine + 2-oxoglutarate = (R)-3-hydroxy-2-oxo-4-phosphooxybutanoate + L-glutamate
- SerB, Phosphoserine phosphatase (COG0560; EC 3.1.3.3): PA0335 (NP_249026.1, 217 aa), PA1089 (NP_249780.1, 200 aa), PA1143 (NP_249834.1, 217 aa), PA1757 (NP_250448.1, 205 aa), PA3255 (NP_251945.1, 192 aa), PA4960 (NP_253647.1, 429 aa), PA5547 (NP_254234.1, 207 aa)
  (1) O-phospho-L-serine + H2O = L-serine + phosphate. (2) O-phospho-D-serine + H2O = D-serine + phosphate
- GlyA, Glycine/serine hydroxymethyltransferase (COG0112; EC 2.1.2.1): PA2444 (NP_251134.1, 418 aa), PA4602 (NP_253292.1, 417 aa), PA5415 (NP_254102.1, 417 aa)
  (6R)-5,10-methylene-5,6,7,8-tetrahydrofolate + glycine + H2O = (6S)-5,6,7,8-tetrahydrofolate + L-serine
